One carbon pool by folate in Krokinobacter sp. (strain 4H-3-7-5)
Subsystem of Path2Models BMID000000140497, a genome-scale metabolic model of Krokinobacter sp. (strain 4H-3-7-5). It holds 26 reactions and 21 genes.
The model assigns no subsystems; reactions are grouped by the KEGG pathway of their KEGG reaction, so a group may be only a fragment of its pathway. Arrows are two-way because the pipeline did not curate directions.

1. 5,10-Methylenetetrahydrofolate:dUMP C-methyltransferase (MNXR5095_i), EC 2.1.1.45
   (6R)-5,10-methylenetetrahydrofolate + dUMP <=> dTMP + dihydrofolate(2-)  (intracellular)
   Genes: Krodi_0778 or MetaCyc_GHAF_790_MONOMER

2. 5,6,7,8-tetrahydrofolate:NAD+ oxidoreductase (MNXR14705_i), EC 1.5.1.3
   H(+) + NADH(2-) + dihydrofolate(2-) <=> (6S)-5,6,7,8-tetrahydrofolate + NAD(+)  (intracellular)
   Genes: Krodi_0787

3. dihydrofolate:NAD+ oxidoreductase (MNXR14999_i), EC 1.5.1.3
   H(+) + NADH(2-) + folate <=> dihydrofolate(2-) + NAD(+)  (intracellular)
   Genes: Krodi_0787

4. 5,6,7,8-tetrahydrofolate:NADP+ oxidoreductase (MNXR1561_i), EC 1.5.1.3
   H(+) + dihydrofolate(2-) + NADPH <=> NADP(+) + (6S)-5,6,7,8-tetrahydrofolate  (intracellular)
   Genes: Krodi_0787 or MetaCyc_GHAF_790_MONOMER

5. dihydrofolate:NADP+ oxidoreductase (MNXR2269_i), EC 1.5.1.3
   H(+) + NADPH + folate <=> dihydrofolate(2-) + NADP(+)  (intracellular)
   Genes: Krodi_0787

6. 5-methyltetrahydrofolate:NADP+ oxidoreductase (MNXR3645_i), EC 1.5.1.20, 1.7.99.5
   H(+) + (6R)-5,10-methylenetetrahydrofolate + NADPH <=> 5-methyltetrahydrofolate(2-) + NADP(+)  (intracellular)
   Genes: Krodi_0748

7. 5-Methyltetrahydrofolate:L-homocysteine S-methyltransferase (MNXR3495_i), EC 2.1.1.13, 2.1.1.14
   L-methionine zwitterion + (6S)-5,6,7,8-tetrahydrofolate <=> homocysteine zwitterion + 5-methyltetrahydrofolate(2-)  (intracellular)
   Genes: Krodi_0749 or Krodi_0750 or MetaCyc_GHAF_761_MONOMER

8. 5-methyltetrahydrofolate:NAD+ oxidoreductase (MNXR3644_i), EC 1.5.1.20
   H(+) + NADH(2-) + (6R)-5,10-methylenetetrahydrofolate <=> 5-methyltetrahydrofolate(2-) + NAD(+)  (intracellular)
   Genes: Krodi_0748 or MetaCyc_GHAF_760_MONOMER

9. 5-methyltetrahydrofolate:ferredoxin oxidoreductase (MNXR8683_i), EC 1.5.7.1
   2 H(+) + 2 reduced ferredoxin + (6R)-5,10-methylenetetrahydrofolate <=> 2 oxidized ferredoxin + 5-methyltetrahydrofolate(2-)  (intracellular)
   Genes: Krodi_0748

10. Trimethylsulfonium:tetrahydrofolate N-methyltransferase (MNXR15078_i), EC 2.1.1.19
   H(+) + 5-methyltetrahydrofolate(2-) + dimethyl sulfide <=> trimethylsulfonium + (6S)-5,6,7,8-tetrahydrofolate  (intracellular)

11. 10-Formyltetrahydrofolate:5'-phosphoribosylglycinamide formyltransferase (MNXR2551_i), EC 2.1.2.2
   H(+) + N(2)-formyl-N(1)-(5-phospho-D-ribosyl)glycinamide(2-) + (6S)-5,6,7,8-tetrahydrofolate <=> 10-formyltetrahydrofolate(2-) + N(1)-(5-phospho-D-ribosyl)glycinamide(1-)  (intracellular)
   Genes: Krodi_1104 or Krodi_1867 or Krodi_1654

12. 10-Formyltetrahydrofolate:5'-phosphoribosyl-5-amino-4-imidazolecarboxamide formyltransferase (MNXR588_i), EC 2.1.2.3
   10-formyltetrahydrofolate(2-) + 5-amino-1-(5-phospho-D-ribosyl)imidazole-4-carboxamide(2-) <=> 5-formamido-1-(5-phospho-D-ribosyl)imidazole-4-carboxamide(2-) + (6S)-5,6,7,8-tetrahydrofolate  (intracellular)
   Genes: Krodi_1654 or Krodi_1104 or Krodi_1867 or MetaCyc_GHAF_1682_MONOMER

13. 5,10-Methylenetetrahydrofolate:glycine hydroxymethyltransferase (MNXR2619_i), EC 2.1.2.1
   (6R)-5,10-methylenetetrahydrofolate + H2O + glycine <=> L-serine + (6S)-5,6,7,8-tetrahydrofolate  (intracellular)
   Genes: Krodi_2422 or Krodi_2273 or MetaCyc_GHAF_2472_MONOMER

14. S-aminomethyldihydrolipoylprotein:(6S)-tetrahydrofolate aminomethyltransferase (ammonia-forming) (MNXR55550_i), EC 2.1.2.10
   NH4(+) + dihydrolipoylprotein + (6R)-5,10-methylenetetrahydrofolate <=> (6S)-5,6,7,8-tetrahydrofolate + S(8)-aminomethyldihydrolipoylprotein  (intracellular)
   Genes: Krodi_2273 or Krodi_2422

15. 10-Formyltetrahydrofolate amidohydrolase (MNXR2317_i), EC 3.5.1.10
   H2O + 10-formyltetrahydrofolate(2-) <=> H(+) + formate + (6S)-5,6,7,8-tetrahydrofolate  (intracellular)
   Genes: Krodi_0133 or MetaCyc_GHAF_133_MONOMER

16. Formate:tetrahydrofolate ligase (ADP-forming) (MNXR2319_i), EC 3.5.4.9, 6.3.4.3
   ATP + formate + (6S)-5,6,7,8-tetrahydrofolate <=> 10-formyltetrahydrofolate(2-) + ADP + phosphate  (intracellular)
   Genes: Krodi_1104 or Krodi_1654 or Krodi_1867 or MetaCyc_GHAF_45_MONOMER

17. 5,10-Methenyltetrahydrofolate 5-hydrolase (decyclizing) (MNXR3641_i), EC 3.5.4.9, 6.3.4.3
   H2O + (6R)-5,10-methenyltetrahydrofolate <=> H(+) + 10-formyltetrahydrofolate(2-)  (intracellular)
   Genes: Krodi_0045 or MetaCyc_GHAF_45_MONOMER

18. 10-Formyltetrahydrofolate:L-methionyl-tRNA N-formyltransferase (MNXR55425_i), EC 2.1.2.9
   (6S)-5,6,7,8-tetrahydrofolate + N-formylmethionyl-tRNA(fMet) <=> 10-formyltetrahydrofolate(2-) + Met-tRNA(Met)  (intracellular)
   Genes: Krodi_2142

19. R04326 (MNXR15637_i), EC 2.1.2.2
   H2O + N(1)-(5-phospho-D-ribosyl)glycinamide(1-) + (6R)-5,10-methenyltetrahydrofolate <=> 2 H(+) + N(2)-formyl-N(1)-(5-phospho-D-ribosyl)glycinamide(2-) + (6S)-5,6,7,8-tetrahydrofolate  (intracellular)
   Genes: Krodi_1104 or Krodi_1867

20. 5,6,7,8-tetrahydrofolate:NAD+ oxidoreductase (MNXR14706_i), EC 1.5.1.3
   2 H(+) + 2 NADH(2-) + folate <=> (6S)-5,6,7,8-tetrahydrofolate + 2 NAD(+)  (intracellular)
   Genes: Krodi_0787

21. 5,10-methylenetetrahydrofolate:NAD+ oxidoreductase (MNXR3643_i), EC 1.5.1.15, 1.5.1.5
   (6R)-5,10-methylenetetrahydrofolate + NAD(+) <=> NADH(2-) + (6R)-5,10-methenyltetrahydrofolate  (intracellular)
   Genes: Krodi_0045 or MetaCyc_GHAF_45_MONOMER

22. 5,10-methylenetetrahydrofolate:NADP+ oxidoreductase (MNXR3642_i), EC 1.5.1.5
   (6R)-5,10-methylenetetrahydrofolate + NADP(+) <=> (6R)-5,10-methenyltetrahydrofolate + NADPH  (intracellular)
   Genes: Krodi_0045 or MetaCyc_GHAF_45_MONOMER

23. 5-Formyltetrahydrofolate cyclo-ligase (ADP-forming) (MNXR55443_i), EC 6.3.3.2
   H(+) + ATP + 5-Formyltetrahydrofolate <=> H(+) + (6R)-5,10-methenyltetrahydrofolate + ADP + phosphate  (intracellular)
   Genes: Krodi_1091

24. S-Aminomethyldihydrolipoylprotein:(6S)-tetrahydrofolate aminomethyltransferase (ammonia-forming) (MNXR55428_i), EC 2.1.2.10
   H2O + (6R)-5,10-methenyltetrahydrofolate <=> H(+) + 5-Formyltetrahydrofolate  (intracellular)
   Genes: Krodi_2273

25. 5,6,7,8-tetrahydrofolate:NADP+ oxidoreductase (MNXR14707_i), EC 1.5.1.3
   2 H(+) + 2 NADPH + folate <=> 2 NADP(+) + (6S)-5,6,7,8-tetrahydrofolate  (intracellular)
   Genes: Krodi_0787

26. 5,10-Methylenetetrahydrofolate:D-alanine 2-hydroxymethyltransferase (MNXR14750_i), EC 2.1.2.7
   D-alanine zwitterion + (6R)-5,10-methylenetetrahydrofolate + H2O <=> 2-methylserine zwitterion + (6S)-5,6,7,8-tetrahydrofolate  (intracellular)
   Genes: Krodi_2273 or Krodi_2422